Nitrogen metabolism - Coccinella septempunctata (seven-spotted ladybird)
KEGG pathway cset00910
Organism: Coccinella septempunctata (seven-spotted ladybird) (Eukaryotes > Animals > Insects > Coleoptera)
The steps and any description are KEGG's general ones. This genome's genes are matched to them by orthology.
Class: Metabolism > Energy metabolism

The biological process of the nitrogen cycle is a complex interplay among different microorganisms catalyzing different reactions, where nitrogen is found in various oxidation states ranging from +5 in nitrate to -3 in ammonia. The core nitrogen cycle involves four reduction pathways and two oxidation pathways. Nitrogen fixation is the process of reducing atmospheric molecular nitrogen to ammonia, a biologically useful reduced form incorporated into amino acids and other vital compounds. The ability of fixing atmospheric nitrogen by the nitrogenase enzyme complex is present in restricted prokaryotes (diazotrophs). The other reduction pathways are assimilatory nitrate reduction and dissimilatory nitrate reduction both for conversion to ammonia, and denitrification. Denitrification is a respiration in which nitrate or nitrite is reduced as a terminal electron acceptor under low oxygen or anoxic conditions, producing gaseous nitrogen compounds (N2, NO and N2O) to the atmosphere. The two oxidation pathways are nitrification and anaerobic ammonium oxidation (anammox). Nitrification is the oxidation of ammonia (NH3) with oxygen into nitrite followed by the oxidation of nitrite into nitrate. The first step is performed by ammonia-oxidizing microorganisms (e.g., Nitrosomonas and Nitrosococcus) and the second step by nitrite-oxidizing microorganisms (e.g., Nitrobacter). Anammox is a biochemical process of oxidizing ammonium (NH4+) into dinitrogen gas (N2) using nitrite as an electron acceptor. It occurs in the anammoxosome, a membrane bound compartment inside the cytoplasm, of anammox bacteria (e.g., Planctomycetes).

## Reactions
- Ammonia => L-Glutamine. ATP + L-Glutamate + Ammonia <=> ADP + Orthophosphate + L-Glutamine (R00253, EC 6.3.1.2). Catalysed by glutamine synthetase: 123314073.
- L-Glutamate <=> Ammonia. L-Glutamate + NAD+ + H2O <=> 2-Oxoglutarate + Ammonia + NADH + H+ (R00243, EC 1.4.1.3). Catalysed by glutamate dehydrogenase (NAD(P)+): 123318364, Gdh (123319223).
- L-Glutamate <=> Ammonia. L-Glutamate + NADP+ + H2O <=> 2-Oxoglutarate + Ammonia + NADPH + H+ (R00248, EC 1.4.1.3). Catalysed by glutamate dehydrogenase (NAD(P)+): 123318364, Gdh.
- L-Glutamine => L-Glutamate. 2 L-Glutamate + NAD+ <=> L-Glutamine + 2-Oxoglutarate + NADH + H+ (R00093, EC 1.4.1.14). Catalysed by glutamate synthase (NADH): 123312571.
- CO2 => HCO3-. HCO3- + H+ <=> CO2 + H2O (R10092, EC 4.2.1.1). Catalysed by carbonic anhydrase: 123311569, 123320071, CAH1 (123322180), 123318900, 123319075; carbonic anhydrase: CAHbeta (123310720); carbonic anhydrase 4: 123311617, 123315612, 123309449, 123318801.
